(S)-allantoin degradation in Rhizobium pisi

Class: Nitrogen metabolism. Proteins placed by automatic annotation (unreviewed entries).

Member: ureidoglycolate lyase (EC 4.3.2.3). Genes: allA (FHS26_004641, A0A427MGK7)
  (S)-ureidoglycolate = urea + glyoxylate [RHEA:11304]
